Organism: Solidesulfovibrio magneticus RS-1. Proteins placed by automatic annotation (unreviewed entries).

Sub-pathway: (S)-tetrahydrodipicolinate from L-aspartate
Step 1 of 4: aspartate kinase (EC 2.7.2.4). Genes: DMR_17890 (C4XQB5)
  L-aspartate + ATP = 4-phospho-L-aspartate + ADP [RHEA:23776]
Step 2 of 4: aspartate-semialdehyde dehydrogenase (EC 1.2.1.11). Genes: asd (DMR_16050, C4XPB5)
  L-aspartate 4-semialdehyde + phosphate + NADP(+) = 4-phospho-L-aspartate + NADPH + H(+) [RHEA:24284]
Step 3 of 4: 4-hydroxy-tetrahydrodipicolinate synthase (EC 4.3.3.7). Genes: dapA (DMR_26880, C4XUG2)
  L-aspartate 4-semialdehyde + pyruvate = (2S,4S)-4-hydroxy-2,3,4,5-tetrahydrodipicolinate + H2O + H(+) [RHEA:34171]
Step 4 of 4: 4-hydroxy-tetrahydrodipicolinate reductase (EC 1.17.1.8). Genes: dapB (DMR_20390, C4XRI5)
  (S)-2,3,4,5-tetrahydrodipicolinate + NAD(+) + H2O = (2S,4S)-4-hydroxy-2,3,4,5-tetrahydrodipicolinate + NADH + H(+) [RHEA:35323]
  (S)-2,3,4,5-tetrahydrodipicolinate + NADP(+) + H2O = (2S,4S)-4-hydroxy-2,3,4,5-tetrahydrodipicolinate + NADPH + H(+) [RHEA:35331]

Sub-pathway: DL-2,6-diaminopimelate from LL-2,6-diaminopimelate
Step 1 of 1: diaminopimelate epimerase (EC 5.1.1.7). Genes: dapF (DMR_03800, C4XHA3)
  (2S,6S)-2,6-diaminopimelate = meso-2,6-diaminopimelate [RHEA:15393]

Sub-pathway: L-lysine from DL-2,6-diaminopimelate
Step 1 of 1: diaminopimelate decarboxylase (EC 4.1.1.20). Genes: lysA (DMR_21290, C4XS98)
  meso-2,6-diaminopimelate + H(+) = L-lysine + CO2 [RHEA:15101]

Pathway: L-lysine biosynthesis via DAP pathway (amino-acid biosynthesis) in Solidesulfovibrio magneticus RS-1.
